Organism: Dioscorea dumetorum
Source: MapMan bin assignment (PLAZA 5.0)

Genes assigned to this bin (2):
- DDU556G0017
- DDU127G0003

MapMan bin: Multi-process regulation > phosphatidylinositol and inositol phosphate system > biosynthesis > phosphatidylinositol synthase (PIS)
Identifier: 27.5.1.1
Parent bin: Multi-process regulation > phosphatidylinositol and inositol phosphate system > biosynthesis
